Pathway: Carbon fixation pathways in prokaryotes - Deefgea piscis
KEGG pathway dee00720
Organism: Deefgea piscis (Prokaryotes > Bacteria > Betaproteobacteria > Deefgea)
The steps and any description are KEGG's general ones. This genome's genes are matched to them by orthology.
Class: Metabolism > Energy metabolism

Carbon fixation is an important pathway for autotrophs living in various environments. Plants and cyanobacteria fix CO2 as organic compounds using solar energy mainly by the reductive pentose phosphate cycle (also called Calvin cycle, Calvin-Benson cycle, or Calvin-Benson-Bassham cycle). There are, at least, five additional carbon fixation pathways known to exist in autotrophic bacteria and archaea, which differ in reducing compounds, energy source, and oxygen sensitivity of enzymes. (i) The reductive citric acid cycle (Arnon-Buchanan cycle) is found in microaerophiles and anaerobes, such as green sulfur bacteria. In one complete turn of this cycle, four molecules of CO2 are fixed by the enzymes that are sensitive to oxygen, resulting in the production of one molecule of oxaloacetate, which is itself an intermediate of the cycle. (ii) The reductive acetyl-CoA pathway (Wood-Ljungdahl pathway) is found in strictly anaerobic bacteria and archaea (Proteobacteria, Planctomycetes, Spirochaetes, and Euryarchaeota), some of which are methane-forming. A bifunctional enzyme, carbon monoxide dehydrogenase/acetyl-CoA synthase, catalyzes the reactions from CO2 to CO and from CO2 to a methyl group, and then to generate acetyl-CoA. (iii) The 3-hydroxypropionate bicycle is found in some green non-sulphur bacteria of the family Chloroflexaceae. In one complete turn of this bicycle, three molecules of bicarbonate are converted into one molecule of pyruvate. In addition, this bicycle provides the secondary benefit of useful intermediates for biosynthesis: acetyl-CoA, glyoxylate, and succinyl-CoA. (iv) The hydroxypropionate-hydroxybutyrate cycle is found in aerobic Crenarchaeota, Acidianus, Metallosphaera, and Sulfolobales. Some of the intermediates and the carboxylation reactions are the same as in the 3-hydroxypropionate bicycle. One complete turn of this cycle generates two molecules of acetyl-CoA, one of which is reutilized in the the cycle and the other is removed for cell material biosynthesis. (v) The dicarboxylate-hydroxybutyrate cycle was named after its intermediates: succinate (a kind of dicarboxylate) and hydroxybutyrate. This cycle has been found only in Ignicoccus hospitals, a strictly anaerobic hyperthermophilic archaea. Recent genome study suggests that this cycle may exist in Desulfurococcales (to which Ignicoccus belongs) and Thermoproteales (a taxon close to the origin of archaea). The first half of the cycle, from acetyl-CoA to succinate-CoA, corresponds to the reductive citric acid cycle and the latter half of the cycle, from succinate-CoA to two molecules of acetyl-CoA, corresponds to the hydroxypropionate-hydroxybutyrate cycle.

Phosphate acetyltransferase-acetate kinase pathway, acetyl-CoA => acetate (module M00579, complete in this genome):
Step 1: Acetyl-CoA <=> Acetyl phosphate. Acetyl-CoA + Orthophosphate <=> CoA + Acetyl phosphate (R00230, EC 2.3.1.8). Catalysed by phosphate acetyltransferase: HQN60_03040; phosphate acetyltransferase: pta (HQN60_06225).
Step 2: Acetyl phosphate <=> Acetate. ATP + Acetate <=> ADP + Acetyl phosphate (R00315, EC 2.7.2.1). Catalysed by acetate kinase: HQN60_03035, HQN60_05835.

Reductive citrate cycle (Arnon-Buchanan cycle) (module M00173, partly present):
Step 1: Acetyl-CoA => Pyruvate. Reaction R01196 or R10866. No gene is listed for this step.
Step 2: Pyruvate => Phosphoenolpyruvate. ATP + Pyruvate + H2O <=> AMP + Phosphoenolpyruvate + Orthophosphate (R00199, EC 2.7.9.2). Catalysed by pyruvate, water dikinase: ppsA (HQN60_11860).
Step 3: Phosphoenolpyruvate => Oxaloacetate. Orthophosphate + Oxaloacetate <=> H2O + Phosphoenolpyruvate + CO2 (R00345, EC 4.1.1.31). Catalysed by phosphoenolpyruvate carboxylase: ppc (HQN60_10655).
Step 4: Oxaloacetate => (S)-Malate. (S)-Malate + NAD+ <=> Oxaloacetate + NADH + H+ (R00342, EC 1.1.1.37). Catalysed by malate dehydrogenase: HQN60_13115.
Step 5: (S)-Malate <=> Fumarate. (S)-Malate <=> Fumarate + H2O (R01082, EC 4.2.1.2). Catalysed by fumarate hydratase, class I: HQN60_12725; fumarate hydratase, class II: fumC (HQN60_10385).
Step 6: Fumarate <=> Succinate. Quinone + Succinate <=> Hydroquinone + Fumarate (R02164, EC 1.3.5.1). Catalysed by succinate dehydrogenase flavoprotein subunit: sdhA (HQN60_13135); succinate dehydrogenase iron-sulfur subunit: HQN60_13140; succinate dehydrogenase cytochrome b subunit: sdhC (HQN60_13125); succinate dehydrogenase membrane anchor subunit: sdhD (HQN60_13130).
Step 7: Succinate => Succinyl-CoA. ATP + Succinate + CoA <=> ADP + Orthophosphate + Succinyl-CoA (R00405, EC 6.2.1.5). Catalysed by succinyl-CoA synthetase alpha subunit: sucD (HQN60_13175); succinyl-CoA synthetase beta subunit: sucC (HQN60_13170).
Step 8: Succinyl-CoA => 2-Oxoglutarate. Reaction R01197. No gene is listed for this step.
Step 9: 2-Oxoglutarate => Isocitrate. Isocitrate + NADP+ <=> 2-Oxoglutarate + CO2 + NADPH + H+ (R00267, EC 1.1.1.42). Catalysed by isocitrate dehydrogenase: icd (HQN60_07835).
Step 10: Isocitrate => cis-Aconitate. Isocitrate <=> cis-Aconitate + H2O (R01900, EC 4.2.1.3). Catalysed by aconitate hydratase 2 / 2-methylisocitrate dehydratase: acnB (HQN60_13505).
Step 11: cis-Aconitate => Citrate. Citrate <=> cis-Aconitate + H2O (R01325, EC 4.2.1.3). Catalysed by aconitate hydratase 2 / 2-methylisocitrate dehydratase: acnB.
Step 12: Citrate => (3S)-Citryl-CoA. Reaction R01322. No gene is listed for this step.
Step 13: (3S)-Citryl-CoA => Oxaloacetate + Acetyl-CoA. Reaction R00354. No gene is listed for this step.

Further reactions:
Acetyl-CoA => Malonyl-CoA. ATP + Acetyl-CoA + HCO3- <=> ADP + Orthophosphate + Malonyl-CoA (R00742, EC 6.4.1.2). Catalysed by acetyl-CoA carboxylase, biotin carboxylase subunit: accC (HQN60_09620); acetyl-CoA carboxylase carboxyl transferase subunit alpha: HQN60_15380; acetyl-CoA carboxylase carboxyl transferase subunit beta: HQN60_12235; acetyl-CoA carboxylase biotin carboxyl carrier protein: HQN60_09625.
Acetoacetyl-CoA => Acetyl-CoA. 2 Acetyl-CoA <=> CoA + Acetoacetyl-CoA (R00238, EC 2.3.1.9). Catalysed by acetyl-CoA C-acetyltransferase: HQN60_14705.
10-Formyltetrahydrofolate => 5,10-Methenyltetrahydrofolate. 5,10-Methenyltetrahydrofolate + H2O <=> 10-Formyltetrahydrofolate + H+ (R01655, EC 3.5.4.9). Catalysed by methylenetetrahydrofolate dehydrogenase (NADP+) / methenyltetrahydrofolate cyclohydrolase: folD (HQN60_03725).
5,10-Methenyltetrahydrofolate => 5,10-Methylenetetrahydrofolate. 5,10-Methylenetetrahydrofolate + NADP+ <=> 5,10-Methenyltetrahydrofolate + NADPH (R01220, EC 1.5.1.5). Catalysed by methylenetetrahydrofolate dehydrogenase (NADP+) / methenyltetrahydrofolate cyclohydrolase: folD.
5,10-Methylenetetrahydrofolate => 5-Methyltetrahydrofolate. 5-Methyltetrahydrofolate + NAD+ <=> 5,10-Methylenetetrahydrofolate + NADH + H+ (R07168, EC 1.5.1.54). Catalysed by methylenetetrahydrofolate reductase (NADH): metF (HQN60_08490).
Acetate => Acetyl-CoA. ATP + Acetate + CoA <=> AMP + Diphosphate + Acetyl-CoA (R00235, EC 6.2.1.1). Catalysed by acetyl-CoA synthetase: acs (HQN60_02900).

Modules complete in this genome:
Phosphate acetyltransferase-acetate kinase pathway, acetyl-CoA => acetate (M00579)
